A KEGG organism pathway
Organism: Dasypus novemcinctus (nine-banded armadillo) (Eukaryotes > Animals > Mammals > other Eutheria)
Projected from a reference pathway through KEGG orthologs, so not all of it need apply to this organism.

Interactions and regulation (reference wiring, genes placed by orthology)
- TGFB1/TGFB2/TGFB3 activates TGFBR1/TGFBR2.
- TGFBR1/TGFBR2 activates SMAD3.
- ADP activates STK11.
- STK11 activates PRKAA2 group (PRKAA2, PRKAA1, PRKAB2, PRKAB1, PRKAG3, PRKAG2, PRKAG1, 101429267 [PRKAA]) and FOXO1 group (FOXO1, FOXO3, FOXO4, FOXO6, 105745292 [FOXO1]) by phosphorylation.
- PRKAA2 group activates FOXO1 group by phosphorylation.
- AMP activates STK11.
- SMAD4 activates SMAD3.
- MAPK10/MAPK8/MAPK9 activates FOXO1 group by phosphorylation.
- STK4 activates FOXO1 group by phosphorylation.
- NLK inhibits FOXO1 group by phosphorylation.
- IGF1 activates IGF1R.
- IGF1R activates IRS1/IRS2/IRS4.
- IRS1/IRS2/IRS4 activates PIK3CB group (PIK3CB, PIK3CD, PIK3CA, PIK3R3, PIK3R2, PIK3R1).
- PIK3CB group activates Phosphatidylinositol-3,4,5-trisphosphate.
- Phosphatidylinositol-3,4,5-trisphosphate activates PDPK1.
- PDPK1 activates CHUK/IKBKB, AKT2/AKT3/AKT1 and SGK1/SGK2/SGK3 by phosphorylation.
- SGK1/SGK2/SGK3 inhibits FOXO1 group by phosphorylation.
- AKT2/AKT3/AKT1 activates CHUK/IKBKB by phosphorylation.
- AKT2/AKT3/AKT1 inhibits FOXO1 group by phosphorylation.
- CHUK/IKBKB inhibits FOXO1 group by phosphorylation.
- CHUK/IKBKB inhibits PTEN.
- PTEN inhibits Phosphatidylinositol-3,4,5-trisphosphate by dephosphorylation.
- INSR activates IRS1/IRS2/IRS4.
- SETD7 inhibits FOXO1 group by methylation.
- L-Glutamate activates GRM1.
- GRM1 binds HOMER2/HOMER1 and AGAP2.
- HOMER2/HOMER1 indirectly activates PIK3CB group.
- AGAP2 indirectly activates PIK3CB group.
- IL6/101429481 [IL6] indirectly activates STAT3.
- STAT3 activates FOXO1 group.
- IL10 indirectly activates STAT3.
- CSNK1E activates FOXO1 group by phosphorylation.
- MAPK12 group (MAPK12, MAPK11, MAPK14, MAPK13) activates FOXO1 group by phosphorylation.
- CDK2 inhibits FOXO1 group by phosphorylation.
- PRMT1 activates FOXO1 group by methylation.
- USP7 inhibits FOXO1 group.
- FOXO1 group induces expression of CCNB1/CCNB2, CCND1/CCND2, CCNG2, CDKN2B, CDKN2D, CDKN1A, CDKN1B, RBL2, PLK1 group (PLK1, PLK2, PLK3, PLK4), GADD45A/GADD45G/GADD45B, FASLG, BCL2L11, TNFSF10, BCL6, BNIP3, ATG12, GABARAPL2/GABARAP/GABARAPL1, CAT, SOD2, ATM, PCK1/PCK2, G6PC3/G6PC1, IL7R, KLF2, S1PR1/S1PR4/101416563 [S1PR1], RAG1/RAG2, FBXO25/FBXO32 and DEPP1.
- EGF activates EGFR.
- EGFR activates GRB2.
- GRB2 activates SOS2.
- SOS2 activates HRAS group (HRAS, KRAS, NRAS, 101414240 [NRAS]).
- HRAS group activates BRAF/RAF1/ARAF.
- BRAF/RAF1/ARAF activates MAP2K1/MAP2K2 by phosphorylation.
- MAP2K1/MAP2K2 activates MAPK1/MAPK3 by phosphorylation.
- MAPK1/MAPK3 inhibits FOXO1 group by phosphorylation.

Genes
- IKBKB (101411204): inhibitor of nuclear factor kappa-B kinase subunit beta isoform X1 [K07209; EC 2.7.11.10]
- TGFBR1 (101411588): TGF-beta receptor type-1 [K04674; EC 2.7.11.30]
- CAT (101411637): catalase [K03781; EC 1.11.1.6]
- BRAF (101411989): LOW QUALITY PROTEIN: serine/threonine-protein kinase B-raf [K04365; EC 2.7.11.1]
- USP7 (101412053): LOW QUALITY PROTEIN: ubiquitin carboxyl-terminal hydrolase 7 [K11838; EC 3.4.19.12]
- KRAS (101412233): GTPase KRas isoform X4 [K07827]
- GABARAPL2 (101412295): gamma-aminobutyric acid receptor-associated protein-like 2 [K08341]
- FOXO1 (101412377): forkhead box protein O1 [K07201]
- SLC2A4 (101412620): solute carrier family 2, facilitated glucose transporter member 4 [K07191]
- HOMER2 (101413305): homer protein homolog 2 isoform X2 [K15010]
- CCNB2 (101413586): G2/mitotic-specific cyclin-B2 [K21770]
- CDK2 (101413678): cyclin-dependent kinase 2 [K02206; EC 2.7.11.22]
- GABARAP (101413928): gamma-aminobutyric acid receptor-associated protein [K08341]
- PRKAG3 (101414148): 5'-AMP-activated protein kinase subunit gamma-3 isoform X2 [K07200]
- 101414240: LOW QUALITY PROTEIN: GTPase NRas-like [K07828]
- PRMT1 (101415086): LOW QUALITY PROTEIN: protein arginine N-methyltransferase 1 [K11434; EC 2.1.1.319]
- PLK4 (101415451): serine/threonine-protein kinase PLK4 [K08863; EC 2.7.11.21]
- MAPK12 (101415496): mitogen-activated protein kinase 12 isoform X2 [K04441; EC 2.7.11.24]
- MAPK10 (101416102): mitogen-activated protein kinase 10 isoform X1 [K04440; EC 2.7.11.24]
- MAPK11 (101416217): mitogen-activated protein kinase 11 isoform X1 [K04441; EC 2.7.11.24]
- IRS4 (101416233): insulin receptor substrate 4 [K17446]
- 101416563: sphingosine 1-phosphate receptor 1 [K04288]
- IGF1R (101416767): insulin-like growth factor 1 receptor [K05087; EC 2.7.10.1]
- STK4 (101416934): serine/threonine-protein kinase 4 [K04411]
- AGAP2 (101417033): arf-GAP with GTPase, ANK repeat and PH domain-containing protein 2 isoform X1 [K17848]
- FASLG (101417353): tumor necrosis factor ligand superfamily member 6 [K04389]
- IL10 (101417379): interleukin-10 precursor [K05443]
- ATM (101418100): serine-protein kinase ATM [K04728; EC 2.7.11.1]
- MDM2 (101418463): E3 ubiquitin-protein ligase Mdm2 isoform X1 [K06643; EC 2.3.2.27]
- EGF (101418748): pro-epidermal growth factor isoform X1 [K04357]
- PRKAG2 (101418750): 5'-AMP-activated protein kinase subunit gamma-2 isoform X1 [K07200]
- GADD45A (101418819): growth arrest and DNA damage-inducible protein GADD45 alpha [K04402]
- AKT2 (101419022): RAC-beta serine/threonine-protein kinase isoform X1 [K04456; EC 2.7.11.1]
- ARAF (101419167): serine/threonine-protein kinase A-Raf [K08845; EC 2.7.11.1]
- CREBBP (101419186): LOW QUALITY PROTEIN: CREB-binding protein [K04498; EC 2.3.1.48]
- HRAS (101419480): GTPase HRas isoform X1 [K02833]
- FOXO3 (101419568): forkhead box protein O3 [K09408]
- GABARAPL1 (101420020): gamma-aminobutyric acid receptor-associated protein-like 1 [K08341]
- MAP2K2 (101420546): mitogen-activated protein kinase kinase 2 [K04369; EC 2.7.12.2]
- CCND1 (101420648): G1/S-specific cyclin-D1 [K04503]
- NLK (101420847): LOW QUALITY PROTEIN: serine/threonine-protein kinase NLK [K04468; EC 2.7.11.24]
- PLK1 (101421042): serine/threonine-protein kinase PLK1 [K06631; EC 2.7.11.21]
- RAF1 (101421211): RAF proto-oncogene serine/threonine-protein kinase isoform X1 [K04366; EC 2.7.11.1]
- SETD7 (101421633): histone-lysine N-methyltransferase SETD7 [K11431; EC 2.1.1.364]
- MAPK8 (101421932): mitogen-activated protein kinase 8 isoform X1 [K04440; EC 2.7.11.24]
- GRB2 (101422156): growth factor receptor-bound protein 2 [K04364]
- CDKN2B (101422825): cyclin-dependent kinase 4 inhibitor B [K04685]
- G6PC3 (101423093): glucose-6-phosphatase 3 isoform X1 [K01084; EC 3.1.3.9]
- PLK3 (101423602): LOW QUALITY PROTEIN: serine/threonine-protein kinase PLK3 [K08862; EC 2.7.11.21]
- MAPK9 (101423710): mitogen-activated protein kinase 9 [K04440; EC 2.7.11.24]
- PIK3R3 (101423744): phosphatidylinositol 3-kinase regulatory subunit gamma [K02649]
- CDKN1A (101423941): cyclin-dependent kinase inhibitor 1 [K06625]
- CDKN2D (101424039): cyclin-dependent kinase 4 inhibitor D [K06623]
- PCK1 (101424098): phosphoenolpyruvate carboxykinase, cytosolic [GTP] [K01596; EC 4.1.1.32]
- SIRT1 (101424120): LOW QUALITY PROTEIN: NAD-dependent protein deacetylase sirtuin-1 [K11411; EC 2.3.1.286]
- BCL6 (101424685): LOW QUALITY PROTEIN: B-cell lymphoma 6 protein [K15618]
- ATG12 (101424980): ubiquitin-like protein ATG12 [K08336]
- CDKN1B (101424995): cyclin-dependent kinase inhibitor 1B [K06624]
- FBXO25 (101425083): F-box only protein 25 isoform X1 [K10305]
- IRS2 (101425165): LOW QUALITY PROTEIN: insulin receptor substrate 2 [K07187]
- PRKAA2 (101425404): 5'-AMP-activated protein kinase catalytic subunit alpha-2 [K07198; EC 2.7.11.31]
- MAPK14 (101425795): mitogen-activated protein kinase 14 isoform X1 [K04441; EC 2.7.11.24]
- SOD2 (101426028): superoxide dismutase [Mn], mitochondrial [K04564; EC 1.15.1.1]
- STK11 (101426791): serine/threonine-protein kinase 11 [K07298; EC 2.7.11.1]
- MAPK13 (101426841): mitogen-activated protein kinase 13 isoform X2 [K04441; EC 2.7.11.24]
- PIK3CB (101426945): phosphatidylinositol 4,5-bisphosphate 3-kinase catalytic subunit beta isoform [K00922; EC 2.7.1.153]
- SGK2 (101427716): serine/threonine-protein kinase Sgk2 [K13303; EC 2.7.11.1]
- SMAD4 (101427870): mothers against decapentaplegic homolog 4 [K04501]
- DEPP1 (101427926): protein DEPP1 [K27679]
- FOXG1 (101428385): forkhead box protein G1 [K09385]
- AKT3 (101428799): RAC-gamma serine/threonine-protein kinase isoform X1 [K04456; EC 2.7.11.1]
- 101429267: LOW QUALITY PROTEIN: 5'-AMP-activated protein kinase catalytic subunit alpha-2-like [K07198; EC 2.7.11.31]
- FOXO4 (101429375): forkhead box protein O4 [K12358]
- 101429481: interleukin 6 [K05405]
- CHUK (101429772): inhibitor of nuclear factor kappa-B kinase subunit alpha isoform X1 [K04467; EC 2.7.11.10]
- TGFBR2 (101430016): TGF-beta receptor type-2 [K04388; EC 2.7.11.30]
- PRKAB2 (101430169): 5'-AMP-activated protein kinase subunit beta-2 [K07199]
- PLK2 (101430218): serine/threonine-protein kinase PLK2 [K08861; EC 2.7.11.21]
- S1PR1 (101430329): sphingosine 1-phosphate receptor 1 [K04288]
- MAPK1 (101430570): mitogen-activated protein kinase 1 [K04371; EC 2.7.11.24]
- NRAS (101430817): GTPase NRas [K07828]
- S1PR4 (101431342): sphingosine 1-phosphate receptor 4 [K04293]
- INSR (101431970): insulin receptor isoform X1 [K04527; EC 2.7.10.1]
- PRKAG1 (101431993): 5'-AMP-activated protein kinase subunit gamma-1 isoform X1 [K07200]
- PDPK1 (101432391): 3-phosphoinositide-dependent protein kinase 1 isoform X1 [K06276; EC 2.7.11.1]
- G6PC1 (101433237): glucose-6-phosphatase [K01084; EC 3.1.3.9]
- PIK3R2 (101433347): phosphatidylinositol 3-kinase regulatory subunit beta [K02649]
- SOS2 (101433544): son of sevenless homolog 2 [K03099]
- SGK3 (101434020): serum/glucocorticoid-regulated kinase 3 [K13304; EC 2.7.11.1]
- SGK1 (101434507): serum/glucocorticoid-regulated kinase 1 [K13302; EC 2.7.11.1]
- KLF2 (101434547): LOW QUALITY PROTEIN: Krueppel-like factor 2 [K17845]
- TGFB3 (101434549): transforming growth factor beta-3 [K13377]
- PCK2 (101435185): phosphoenolpyruvate carboxykinase [GTP], mitochondrial isoform X2 [K01596; EC 4.1.1.32]
- MAP2K1 (101435268): dual specificity mitogen-activated protein kinase kinase 1 isoform X1 [K04368; EC 2.7.12.2]
- PIK3R1 (101435351): phosphatidylinositol 3-kinase regulatory subunit alpha isoform X1 [K02649]
- TNFSF10 (101435481): tumor necrosis factor ligand superfamily member 10 isoform X1 [K04721]
- MAPK3 (101435742): mitogen-activated protein kinase 3 [K04371; EC 2.7.11.24]
- BCL2L11 (101435889): bcl-2-like protein 11 isoform X1 [K16341]
- RAG1 (101436087): V(D)J recombination-activating protein 1 [K10628; EC 2.3.2.27]
- RAG2 (101436508): V(D)J recombination-activating protein 2 [K10988]
- CSNK1E (101437182): casein kinase I isoform X1 [K08960; EC 2.7.11.1]
- CCNB1 (101437315): G2/mitotic-specific cyclin-B1 [K05868]
- IRS1 (101437367): insulin receptor substrate 1 [K16172]
- RBL2 (101437375): retinoblastoma-like protein 2 isoform X1 [K16332]
- TGFB1 (101437737): transforming growth factor beta-1 [K13375]
- GADD45G (101439228): growth arrest and DNA damage-inducible protein GADD45 gamma [K04402]
- SKP2 (101439951): S-phase kinase-associated protein 2 isoform X1 [K03875]
- IGF1 (101440893): insulin-like growth factor I isoform X1 [K05459]
- PRKAB1 (101440900): 5'-AMP-activated protein kinase subunit beta-1 [K07199]
- FOXO6 (101441208): forkhead box protein O6 [K17847]
- CCNG2 (101442882): cyclin-G2 [K10146]
- IL7R (101443015): interleukin-7 receptor subunit alpha isoform X1 [K05072]
- EP300 (101443141): LOW QUALITY PROTEIN: histone acetyltransferase p300 [K04498; EC 2.3.1.48]
- CCND2 (101443494): G1/S-specific cyclin-D2 [K10151]
- PIK3CD (101443761): phosphatidylinositol 4,5-bisphosphate 3-kinase catalytic subunit delta isoform isoform X1 [K00922; EC 2.7.1.153]
- FBXO32 (101443898): F-box only protein 32 [K10305]
- IL6 (101443963): interleukin-6 [K05405]
- STAT3 (101444225): signal transducer and activator of transcription 3 isoform X1 [K04692]
- PIK3CA (101444276): phosphatidylinositol 4,5-bisphosphate 3-kinase catalytic subunit alpha isoform [K00922; EC 2.7.1.153]
- TGFB2 (101444912): transforming growth factor beta-2 isoform X1 [K13376]
- PTEN (101445493): phosphatidylinositol 3,4,5-trisphosphate 3-phosphatase and dual-specificity protein phosphatase PTEN [K01110; EC 3.1.3.16, 3.1.3.48, 3.1.3.67]
- AKT1 (101445813): RAC-alpha serine/threonine-protein kinase [K04456; EC 2.7.11.1]
- HOMER1 (101446592): homer protein homolog 1 [K15010]
- PRKAA1 (101446858): 5'-AMP-activated protein kinase catalytic subunit alpha-1 isoform X1 [K07198; EC 2.7.11.31]
- SMAD3 (101447050): mothers against decapentaplegic homolog 3 isoform X2 [K23605]
- GRM1 (101447287): LOW QUALITY PROTEIN: metabotropic glutamate receptor 1 [K04603]
- GADD45B (101447415): growth arrest and DNA damage-inducible protein GADD45 beta [K04402]
- 105745292: LOW QUALITY PROTEIN: forkhead box protein O1-like [K07201]
- EGFR (105746538): epidermal growth factor receptor [K04361; EC 2.7.10.1]
- BNIP3 (105746695): BCL2/adenovirus E1B 19 kDa protein-interacting protein 3-like [K15464]

Compounds on the reference map, across all species
ADP; AMP; L-Glutamate; D-Glucose; Phosphatidylinositol-3,4,5-trisphosphate

Name of this pathway: FoxO signaling pathway - Dasypus novemcinctus (nine-banded armadillo)
KEGG pathway dnm04068
Class: Environmental Information Processing > Signal transduction

The forkhead box O (FOXO) family of transcription factors regulates the expression of genes in cellular physiological events including apoptosis, cell-cycle control, glucose metabolism, oxidative stress resistance, and longevity. A central regulatory mechanism of FOXO proteins is phosphorylation by the serine-threonine kinase Akt/protein kinase B (Akt/PKB), downstream of phosphatidylinositol 3-kinase (PI3K), in response to insulin or several growth factors. Phosphorylation at three conserved residues results in the export of FOXO proteins from the nucleus to the cytoplasm, thereby decreasing expression of FOXO target genes. In contrast, the stress-activated c-Jun N-terminal kinase (JNK) and the energy sensing AMP-activated protein kinase (AMPK), upon oxidative and nutrient stress stimuli phosphorylate and activate FoxOs. Aside from PKB, JNK and AMPK, FOXOs are regulated by multiple players through several post-translational modifications, including phosphorylation, but also acetylation, methylation and ubiquitylation.

Related pathways
- Glycolysis / Gluconeogenesis; Citrate cycle (TCA cycle); Oxidative phosphorylation; MAPK signaling pathway; Cell cycle; Ubiquitin mediated proteolysis; Autophagy - animal; PI3K-Akt signaling pathway; Apoptosis; TGF-beta signaling pathway; JAK-STAT signaling pathway; Insulin signaling pathway
